Organism: Colocasia esculenta. Proteins placed by automatic annotation (unreviewed entries).

Member: phosphoenolpyruvate carboxykinase (ATP) (EC 4.1.1.49). Genes: Taro_019793 (A0A843V6M7), Taro_032575 (A0A843W6H7), Taro_047955 (A0A843X4K6), Taro_044158 (A0A843X531)
  oxaloacetate + ATP = phosphoenolpyruvate + ADP + CO2 [RHEA:18617]

Pathway: gluconeogenesis (carbohydrate biosynthesis) in Colocasia esculenta.
